Organism: Pseudomonas laurentiana. Proteins placed by automatic annotation (unreviewed entries).

Member: glutathione gamma-glutamate hydrolase (EC 3.4.19.13); gamma-glutamyltransferase (EC 2.3.2.2). Genes: ggt (G3O07_14560, A0A6I5RRM6)
  glutathione + H2O = L-cysteinylglycine + L-glutamate [RHEA:28807]
  an S-substituted glutathione + H2O = an S-substituted L-cysteinylglycine + L-glutamate [RHEA:59468]
  an N-terminal (5-L-glutamyl)-[peptide] + an alpha-amino acid = 5-L-glutamyl amino acid + an N-terminal L-alpha-aminoacyl-[peptide] [RHEA:23904]
Member: glutathione gamma-glutamate hydrolase (EC 3.4.19.13); gamma-glutamyltransferase (EC 2.3.2.2). Genes: ggt (G3O07_02870, A0A6I5RLB0)
  an S-substituted glutathione + H2O = an S-substituted L-cysteinylglycine + L-glutamate [RHEA:59468]
  an N-terminal (5-L-glutamyl)-[peptide] + an alpha-amino acid = 5-L-glutamyl amino acid + an N-terminal L-alpha-aminoacyl-[peptide] [RHEA:23904]
  glutathione + H2O = L-cysteinylglycine + L-glutamate [RHEA:28807]

Pathway: glutathione metabolism (sulfur metabolism) in Pseudomonas laurentiana.
